Pentose phosphate pathway in Candidatus Levybacteria bacterium

Genome GCA_016432345.1 (Other_Bacteria); 4 of 8 orthologous groups present.

- Rpe, Ribulose-5-phosphate 3-epimerase (COG0036; EC 5.1.3.1): HYV37_00445 (QQG40779.1, 213 aa)
- RpiB, Ribose 5-phosphate isomerase B (COG0698; EC 5.3.1.6): HYV37_00440 (QQG41098.1, 150 aa)
- TktA, Transketolase (COG0021; EC 2.2.1.1): HYV37_01595 (QQG40997.1, 620 aa)
- TalB, Transaldolase (COG0176; EC 2.2.1.2): HYV37_02330 (QQG40386.1, 221 aa)
Not found in this genome: Zwf (COG0364), Pgl (COG0363), Gnd (COG0362), RpiA (COG0120)
